Organism: Beta vulgaris subsp. vulgaris
Source: MapMan bin assignment (MapMan store resource 534)

Genes assigned to this bin (2):
- bv6_137920_ergn
- bv9_225380_knat

MapMan bin: Lipid metabolism > fatty acid metabolism > endoplasmic reticulum-localized fatty acid elongase (FAE) system > fatty acid elongation complex > condensing enzyme activities > condensing enzyme (ELO)
Identifier: 5.1.6.1.1.2
Parent bin: Lipid metabolism > fatty acid metabolism > endoplasmic reticulum-localized fatty acid elongase (FAE) system > fatty acid elongation complex > condensing enzyme activities
